Organism: Paenibacillus flagellatus. Proteins placed by automatic annotation (unreviewed entries).

Sub-pathway: CTP from cytidine
Step 1 of 3: uridine/cytidine kinase (EC 2.7.1.48). Genes: udk (DLM86_09130, A0A2V5L016)
  uridine + ATP = UMP + ADP + H(+) [RHEA:16825]
  cytidine + ATP = CMP + ADP + H(+) [RHEA:24674]

Pathway: CTP biosynthesis via salvage pathway (pyrimidine metabolism) in Paenibacillus flagellatus.
